Pathway: mRNA surveillance pathway - Pan troglodytes (chimpanzee)
KEGG pathway ptr03015
Organism: Pan troglodytes (chimpanzee) (Eukaryotes > Animals > Mammals > Primates)
Projected from a reference pathway through KEGG orthologs, so not all of it need apply to this organism.
Class: Genetic Information Processing > Translation

The mRNA surveillance pathway is a quality control mechanism that detects and degrades abnormal mRNAs. These pathways include nonsense-mediated mRNA decay (NMD), nonstop mRNA decay (NSD), and no-go decay (NGD). NMD is a mechanism that eliminates mRNAs containing premature translation-termination codons (PTCs). In vertebrates, PTCs trigger efficient NMD when located upstream of an exon junction complex (EJC). Upf3, together with Upf1 and Upf2, may signal the presence of the PTC to the 5'end of the transcript, resulting in decapping and rapid exonucleolytic digestion of the mRNA. In the NSD pathway, which targets mRNAs lacking termination codons, the ribosome is believed to translate through the 3' untranslated region and stall at the end of the poly(A) tail. NSD involves an eRF3-like protein, Ski7p, which is hypothesized to bind the empty A site of the ribosome and recruit the exosome to degrade the mRNA from the 3' end. NGD targets mRNAs with stalls in translation elongation for endonucleolytic cleavage in a process involving the Dom34 and Hbs1 proteins.

Interactions and regulation (reference wiring, genes placed by orthology):
- NCBP1 binds NCBP2/NCBP2L and UPF1.
- NUDT21/100615531 [NUDT21] binds CPSF6/CPSF7.
- CLP1 binds PCF11.
- The complex of FIP1L1 + CPSF3 + CPSF2 + CPSF4/CPSF4L binds the complex of WDR33 + WDR82 + PPP1CC group (PPP1CC, PPP1CA, PPP1CB, 743656 [PPP1C]) + SSU72/SSU72L6.
- NXF1 group (NXF1, NXF3, NXF5, 735423 [NXF], 100611904 [NXF]) binds NXT1/NXT2/749583 [NXT1_2].
- SYMPK binds the complex of CSTF1 + CSTF2/CSTF2T + CSTF3.
- DAZAP1/MSI2/MSI1 binds PABPC5 group (PABPC5, PABPC1L, PABPC3, PABPC4L, PABPC4, PABPC1, PABPC1L2A, 100615000 [PABPC]).
- ETF1 binds the complex of UPF1 + UPF2 + UPF3A/UPF3B.
- The complex of UPF1 + UPF2 + UPF3A/UPF3B binds GSPT2/GSPT1.
- GSPT2/GSPT1 binds PABPC5 group.
- SMG1 binds PPP2CB group (PPP2CB, PPP2CA, PPP2R1A, PPP2R1B, PPP2R2A, PPP2R2B, PPP2R2D, PPP2R2C, PPP2R3C, PPP2R3A, PPP2R5C, PPP2R5D, PPP2R5A, PPP2R5E, PPP2R5B, 471633 [PPP2C], 107972993 [PPP2R3], 112207609 [PPP2R3], 100609914 [PPP2R3]) and SMG7.
- SMG1 activates UPF1 by phosphorylation and binding.
- SMG7 binds SMG5 and UPF1.
- SMG5 binds UPF1.
- PPP2CB group binds SMG5 and SMG6.
- SMG6 binds UPF1.
- HBS1L binds PELO.

Genes:
- NCBP1 (464601): nuclear cap-binding protein subunit 1 isoform X1 [K12882]
- NCBP2 (460966): nuclear cap-binding protein subunit 2 isoform X1 [K12883]
- NCBP2L (112206919): nuclear cap-binding protein subunit 2-like [K12883]
- UPF3A (452689): regulator of nonsense transcripts 3A isoform X1 [K14328]
- UPF3B (465954): regulator of nonsense transcripts 3B isoform X1 [K14328]
- RBM8A (457983): RNA-binding protein 8A isoform X1 [K12876]
- 736868: protein mago nashi homolog [K12877]
- MAGOHB (100613301): protein mago nashi homolog 2 isoform X2 [K12877]
- MAGOH (104001049): protein mago nashi homolog [K12877]
- CASC3 (454646): protein CASC3 isoform X1 [K14323]
- EIF4A3 (454941): eukaryotic initiation factor 4A-III [K13025; EC 5.6.2.7]
- 742589: eukaryotic initiation factor 4A-III [K13025; EC 5.6.2.7]
- SAP18 (452467): histone deacetylase complex subunit SAP18 [K14324]
- PNN (452875): pinin isoform X1 [K13114]
- ACIN1 (452792): apoptotic chromatin condensation inducer in the nucleus isoform X7 [K12875]
- RNPS1 (750086): RNA-binding protein with serine-rich domain 1 [K14325]
- ALYREF (744649): THO complex subunit 4 [K12881]
- DDX19B (454213): ATP-dependent RNA helicase DDX19B [K18655; EC 5.6.2.7]
- DDX19A (107966214): ATP-dependent RNA helicase DDX19A isoform X1 [K18655; EC 5.6.2.7]
- GLE1 (464770): nucleoporin GLE1 isoform X1 [K18723]
- NXF1 (451267): nuclear RNA export factor 1 [K14284]
- 735423: nuclear RNA export factor 2 [K14284]
- NXF3 (465774): nuclear RNA export factor 3 [K14284]
- NXF5 (100610724): nuclear RNA export factor 5 [K14284]
- 100611904: LOW QUALITY PROTEIN: nuclear RNA export factor 2-like [K14284]
- NXT1 (458138): NTF2-related export protein 1 [K14285]
- NXT2 (473728): NTF2-related export protein 2 isoform X1 [K14285]
- 749583: NTF2-related export protein 1-like [K14285]
- DDX39B (463180): spliceosome RNA helicase DDX39B [K12812; EC 5.6.2.7]
- PYM1 (451975): partner of Y14 and mago isoform X1 [K14294]
- SRRM1 (456632): serine/arginine repetitive matrix protein 1 isoform X11 [K13171]
- RNGTT (462878): mRNA-capping enzyme isoform X2 [K13917; EC 2.7.7.50, 3.6.1.74]
- RNMT (455501): mRNA cap guanine-N7 methyltransferase isoform X2 [K00565; EC 2.1.1.56]
- FUS (104002580): RNA-binding protein FUS [K13098]
- TARDBP (107974879): TAR DNA-binding protein 43 [K23600]
- 452797: polyadenylate-binding protein 2 isoform X1 [K14396]
- PABPN1L (100612015): embryonic polyadenylate-binding protein 2 isoform X1 [K14396]
- NUDT21 (454100): cleavage and polyadenylation specificity factor subunit 5 [K14397]
- 100615531: LOW QUALITY PROTEIN: cleavage and polyadenylation specificity factor subunit 5-like [K14397]
- CPSF6 (452068): cleavage and polyadenylation specificity factor subunit 6 isoform X4 [K14398]
- CPSF7 (451237): cleavage and polyadenylation specificity factor subunit 7 isoform X4 [K14398]
- PAPOLG (459259): poly(A) polymerase gamma isoform X3 [K14376; EC 2.7.7.19]
- PAPOLB (100610673): poly(A) polymerase beta [K14376; EC 2.7.7.19]
- PAPOLA (100614622): poly(A) polymerase alpha isoform X1 [K14376; EC 2.7.7.19]
- CLP1 (451198): polyribonucleotide 5'-hydroxyl-kinase Clp1 [K14399; EC 2.7.1.78]
- PCF11 (451458): pre-mRNA cleavage complex 2 protein Pcf11 isoform X1 [K14400]
- CPSF2 (738846): cleavage and polyadenylation specificity factor subunit 2 isoform X1 [K14402]
- CPSF3 (459017): cleavage and polyadenylation specificity factor subunit 3 [K14403; EC 3.1.27.-]
- CPSF4 (463572): cleavage and polyadenylation specificity factor subunit 4 isoform X2 [K14404]
- CPSF4L (744631): putative cleavage and polyadenylation specificity factor subunit 4-like protein isoform X2 [K14404]
- FIP1L1 (107974320): pre-mRNA 3'-end-processing factor FIP1 isoform X1 [K14405]
- WDR33 (470527): pre-mRNA 3' end processing protein WDR33 isoform X1 [K15542]
- WDR82 (460419): WD repeat-containing protein 82 [K14962]
- PPP1CC (462795): serine/threonine-protein phosphatase PP1-gamma catalytic subunit [K06269; EC 3.1.3.16]
- PPP1CA (745709): serine/threonine-protein phosphatase PP1-alpha catalytic subunit [K06269; EC 3.1.3.16]
- 743656: serine/threonine-protein phosphatase PP1-gamma catalytic subunit [K06269; EC 3.1.3.16]
- PPP1CB (459118): serine/threonine-protein phosphatase PP1-beta catalytic subunit isoform X1 [K06269; EC 3.1.3.16]
- SSU72 (742879): RNA polymerase II subunit A C-terminal domain phosphatase SSU72 [K15544; EC 3.1.3.16]
- SSU72L6 (472500): RNA polymerase II subunit A C-terminal domain phosphatase SSU72 [K15544; EC 3.1.3.16]
- CSTF1 (100610308): cleavage stimulation factor subunit 1 [K14406]
- CSTF2 (473699): cleavage stimulation factor subunit 2 isoform X3 [K14407]
- CSTF2T (450463): cleavage stimulation factor subunit 2 tau variant [K14407]
- CSTF3 (451108): cleavage stimulation factor subunit 3 [K14408]
- SYMPK (456142): symplekin [K06100]
- DAZAP1 (455549): DAZ-associated protein 1 isoform X1 [K14411]
- MSI2 (748578): RNA-binding protein Musashi homolog 2 isoform X1 [K14411]
- MSI1 (452305): RNA-binding protein Musashi homolog 1 isoform X1 [K14411]
- PABPC5 (465742): polyadenylate-binding protein 5 [K13126]
- PABPC1L (458273): polyadenylate-binding protein 1-like isoform X3 [K13126]
- PABPC3 (452494): polyadenylate-binding protein 3 [K13126]
- PABPC4L (471308): polyadenylate-binding protein 4-like isoform X1 [K13126]
- PABPC4 (456782): polyadenylate-binding protein 4 isoform X2 [K13126]
- PABPC1 (464318): polyadenylate-binding protein 1 [K13126]
- 100615000: polyadenylate-binding protein 1-like 2 [K13126]
- PABPC1L2A (112204072): polyadenylate-binding protein 1-like 2 [K13126]
- ETF1 (462098): eukaryotic peptide chain release factor subunit 1 isoform X1 [K03265]
- GSPT2 (742431): eukaryotic peptide chain release factor GTP-binding subunit ERF3B [K03267]
- GSPT1 (454075): eukaryotic peptide chain release factor GTP-binding subunit ERF3A isoform X1 [K03267]
- UPF1 (456373): regulator of nonsense transcripts 1 isoform X1 [K14326; EC 5.6.2.5, 5.6.2.3]
- UPF2 (450304): regulator of nonsense transcripts 2 [K14327]
- SMG1 (453961): serine/threonine-protein kinase SMG1 isoform X1 [K08873; EC 2.7.11.1]
- SMG7 (457572): protein SMG7 isoform X1 [K14409]
- SMG5 (107968716): protein SMG5 isoform X1 [K11125]
- SMG6 (454417): telomerase-binding protein EST1A isoform X1 [K11124; EC 3.1.-.-]
- PPP2CB (464100): serine/threonine-protein phosphatase 2A catalytic subunit beta isoform [K04382; EC 3.1.3.16]
- 471633: serine/threonine-protein phosphatase 2A catalytic subunit alpha isoform [K04382; EC 3.1.3.16]
- PPP2CA (100614247): serine/threonine-protein phosphatase 2A catalytic subunit alpha isoform [K04382; EC 3.1.3.16]
- PPP2R1A (468983): serine/threonine-protein phosphatase 2A 65 kDa regulatory subunit A alpha isoform [K03456]
- PPP2R1B (466778): serine/threonine-protein phosphatase 2A 65 kDa regulatory subunit A beta isoform [K03456]
- PPP2R2A (464068): serine/threonine-protein phosphatase 2A 55 kDa regulatory subunit B alpha isoform isoform X1 [K04354]
- PPP2R2B (462170): serine/threonine-protein phosphatase 2A 55 kDa regulatory subunit B beta isoform isoform X5 [K04354]
- PPP2R2D (466265): serine/threonine-protein phosphatase 2A 55 kDa regulatory subunit B delta isoform isoform X5 [K04354]
- PPP2R2C (461101): protein phosphatase 2, regulatory subunit B, gamma isoform X6 [K04354]
- PPP2R3C (452859): serine/threonine-protein phosphatase 2A regulatory subunit B'' subunit gamma [K11583]
- PPP2R3A (460715): serine/threonine-protein phosphatase 2A regulatory subunit B'' subunit alpha isoform X3 [K11583]
- 107972993: LOW QUALITY PROTEIN: serine/threonine-protein phosphatase 2A regulatory subunit B'' subunit beta-like [K11583]
- 112207609: serine/threonine-protein phosphatase 2A regulatory subunit B'' subunit beta-like isoform X1 [K11583]
- 100609914: LOW QUALITY PROTEIN: serine/threonine-protein phosphatase 2A regulatory subunit B'' subunit beta [K11583]
- PPP2R5C (453170): serine/threonine-protein phosphatase 2A 56 kDa regulatory subunit gamma isoform [K11584]
- PPP2R5D (462705): serine/threonine-protein phosphatase 2A 56 kDa regulatory subunit delta isoform [K11584]
- PPP2R5A (457716): serine/threonine-protein phosphatase 2A 56 kDa regulatory subunit alpha isoform [K11584]
- PPP2R5E (452962): serine/threonine-protein phosphatase 2A 56 kDa regulatory subunit epsilon isoform [K11584]
- PPP2R5B (451305): serine/threonine-protein phosphatase 2A 56 kDa regulatory subunit beta isoform isoform X1 [K11584]
- HBS1L (463015): HBS1-like protein isoform X1 [K14416]
- PELO (104001088): protein pelota homolog [K06965]

References:
- Maquat LE. Nonsense-mediated mRNA decay: splicing, translation and mRNP dynamics. Nat Rev Mol Cell Biol 5:89-99 (2004) doi:10.1038/nrm1310
- Amrani N et al. Early nonsense: mRNA decay solves a translational problem. Nat Rev Mol Cell Biol 7:415-25 (2006) doi:10.1038/nrm1942
- Eulalio A et al. P bodies: at the crossroads of post-transcriptional pathways. Nat Rev Mol Cell Biol 8:9-22 (2007) doi:10.1038/nrm2080
- Mandel CR et al. Protein factors in pre-mRNA 3'-end processing. Cell Mol Life Sci 65:1099-122 (2008) doi:10.1007/s00018-007-7474-3
- Clement SL and Lykke-Andersen J. No mercy for messages that mess with the ribosome. Nat Struct Mol Biol 13:299-301 (2006) doi:10.1038/nsmb0406-299
